# Circadian rhythm - plant - Citrus x clementina (clementine)
KEGG pathway cic04712
Organism: Citrus x clementina (clementine) (Eukaryotes > Plants > Eudicots > Rue family)
The steps and any description are KEGG's general ones. This genome's genes are matched to them by orthology.
Class: Organismal Systems > Environmental adaptation

Interactions and regulation (reference wiring, genes placed by orthology):
* The complex of CICLE_v10004218mg [PHYB] + CICLE_v10027890mg [PIF3]/CICLE_v10019786mg [PIF3] induces expression of CICLE_v10018964mg [LHY].
* CICLE_v10018964mg [LHY] represses expression of CICLE_v10019534mg [TOC1] and CICLE_v10032441mg [TCP21].
* CICLE_v10019534mg [TOC1] inhibits CICLE_v10032441mg [TCP21].
* CICLE_v10019534mg [TOC1] represses expression of CICLE_v10004044mg [GI].
* CICLE_v10027890mg [PIF3]/CICLE_v10019786mg [PIF3] binds CICLE_v10004218mg [PHYB].
* CICLE_v10007592mg [ELF3]/CICLE_v10024969mg [ELF3] inhibits CICLE_v10004218mg [PHYB].
* CICLE_v10004218mg [PHYB] changes state to CICLE_v10004218mg [PHYB].
* CICLE_v10030911mg [PRR7]/CICLE_v100111081m [PRR7]/CICLE_v10027794mg [PRR7] represses expression of CICLE_v10018964mg [LHY].
* CICLE_v10019177mg [PRR5]/CICLE_v10023753mg [PRR5] represses expression of CICLE_v10018964mg [LHY].
* CICLE_v10027712mg [PHYA] changes state to CICLE_v10027712mg [PHYA].
* CICLE_v10027890mg [PIF3]/CICLE_v10019786mg [PIF3] binds CICLE_v10027712mg [PHYA].
* CICLE_v10000591mg [CRY1]/CICLE_v10004525mg [CRY2] inhibits the complex of CICLE_v10005222mg [RFWD2]/CICLE_v10014491mg [RFWD2]/CICLE_v10014775mg [RFWD2] + CICLE_v10007592mg [ELF3]/CICLE_v10024969mg [ELF3] and the complex of CICLE_v10005222mg [RFWD2]/CICLE_v10014491mg [RFWD2]/CICLE_v10014775mg [RFWD2] + CICLE_v10018610mg [SPA1_2]/CICLE_v100073922m [SPA3_4].
* The complex of CICLE_v10005222mg [RFWD2]/CICLE_v10014491mg [RFWD2]/CICLE_v10014775mg [RFWD2] + CICLE_v10018610mg [SPA1_2]/CICLE_v100073922m [SPA3_4] inhibits CICLE_v10009720mg [HY5] by ubiquitination.
* The complex of CICLE_v10005222mg [RFWD2]/CICLE_v10014491mg [RFWD2]/CICLE_v10014775mg [RFWD2] + CICLE_v10007592mg [ELF3]/CICLE_v10024969mg [ELF3] inhibits CICLE_v10004044mg [GI] by ubiquitination.
* CICLE_v10004044mg [GI] activates the complex of CICLE_v10014570mg [FKF1] + CICLE_v10004044mg [GI] and the complex of CICLE_v10007762mg [ZTL] + CICLE_v10004044mg [GI].
* The complex of CICLE_v10007762mg [ZTL] + CICLE_v10004044mg [GI] inhibits CICLE_v10019534mg [TOC1] by ubiquitination.

Genes:
* CICLE_v10004218mg: hypothetical protein [K12121]
* CICLE_v10027712mg: hypothetical protein [K12120]
* CICLE_v10027890mg: hypothetical protein [K12126]
* CICLE_v10019786mg: hypothetical protein [K12126]
* CICLE_v10007592mg: hypothetical protein [K12125]
* CICLE_v10024969mg: hypothetical protein [K12125]
* CICLE_v10030911mg: hypothetical protein [K12129]
* CICLE_v100111081m: hypothetical protein [K12129]
* CICLE_v10027794mg: hypothetical protein [K12129]
* CICLE_v10019177mg: hypothetical protein [K12130]
* CICLE_v10023753mg: hypothetical protein [K12130]
* CICLE_v10018964mg: hypothetical protein [K12133]
* CICLE_v10025683mg: hypothetical protein [K03097; EC 2.7.11.1]
* CICLE_v10025635mg: hypothetical protein [K03097; EC 2.7.11.1]
* CICLE_v10001784mg: hypothetical protein [K03097; EC 2.7.11.1]
* CICLE_v10021491mg: hypothetical protein [K03115]
* CICLE_v10021529mg: hypothetical protein [K03115]
* CICLE_v10032441mg: hypothetical protein [K16221]
* CICLE_v10019534mg: hypothetical protein [K12127]
* CICLE_v10007762mg: hypothetical protein [K12115]
* CICLE_v10004044mg: hypothetical protein [K12124]
* CICLE_v10001413mg: hypothetical protein [K00660; EC 2.3.1.74]
* CICLE_v10028604mg: hypothetical protein [K00660; EC 2.3.1.74]
* CICLE_v10030093mg: hypothetical protein [K00660; EC 2.3.1.74]
* CICLE_v10001395mg: hypothetical protein [K00660; EC 2.3.1.74]
* CICLE_v10030398mg: hypothetical protein [K00660; EC 2.3.1.74]
* CICLE_v10028605mg: hypothetical protein [K00660; EC 2.3.1.74]
* CICLE_v10003127mg: hypothetical protein [K00660; EC 2.3.1.74]
* CICLE_v10005133mg: hypothetical protein [K00660; EC 2.3.1.74]
* CICLE_v10001405mg: hypothetical protein [K00660; EC 2.3.1.74]
* CICLE_v10015535mg: hypothetical protein [K00660; EC 2.3.1.74]
* CICLE_v10001905mg: hypothetical protein [K00660; EC 2.3.1.74]
* CICLE_v10000591mg: hypothetical protein [K12118]
* CICLE_v10004525mg: hypothetical protein [K12119]
* CICLE_v10005222mg: hypothetical protein [K10143; EC 2.3.2.27]
* CICLE_v10014491mg: hypothetical protein [K10143; EC 2.3.2.27]
* CICLE_v10014775mg: hypothetical protein [K10143; EC 2.3.2.27]
* CICLE_v10014570mg: hypothetical protein [K12116]
* CICLE_v10012905mg: hypothetical protein [K16223]
* CICLE_v10018610mg: hypothetical protein [K16240]
* CICLE_v100073922m: hypothetical protein [K26557]
* CICLE_v10009720mg: hypothetical protein [K16241]
